# Porphyrin metabolism - Gloeocapsopsis dulcis
KEGG pathway gdu00860
Organism: Gloeocapsopsis dulcis (Prokaryotes > Bacteria > Cyanobacteriota > Gloeocapsopsis)
Derived from the reference map by orthology, which does not show that the pathway is active here.
Class: Metabolism > Metabolism of cofactors and vitamins

Porphyrins are a group of chemical compounds with the backbone ring structure consisting of four linked pyrrole units. Metal complexes of porphyrins, as well as those of corrinoids with the one-carbon shorter ring structure, play important biological roles. They include iron-containing heme, magnesium-containing chlorophyll, nickel-containing coenzyme F430 and cobalt-containing cobamide (such as vitamin B12 coenzyme) as shown in this map.

Heme biosynthesis, plants and bacteria, glutamate => heme (module M00121, complete in this genome)
1. L-Glutamate => L-Glutamyl-tRNA(Glu). tRNA(Glu) + L-Glutamate + ATP <=> L-Glutamyl-tRNA(Glu) + Diphosphate + AMP (R05578, EC 6.1.1.17). Catalysed by glutamyl-tRNA synthetase: gltX (P0S91_03490).
2. L-Glutamyl-tRNA(Glu) => (S)-4-Amino-5-oxopentanoate. L-Glutamyl-tRNA(Glu) + NADPH + H+ <=> (S)-4-Amino-5-oxopentanoate + tRNA(Glu) + NADP+ (R04109, EC 1.2.1.70). Catalysed by glutamyl-tRNA reductase: P0S91_00615.
3. (S)-4-Amino-5-oxopentanoate => 5-Aminolevulinate. 5-Aminolevulinate <=> (S)-4-Amino-5-oxopentanoate (R02272, EC 5.4.3.8). Catalysed by glutamate-1-semialdehyde 2,1-aminomutase: hemL (P0S91_15830).
4. 5-Aminolevulinate => Porphobilinogen. 2 5-Aminolevulinate <=> Porphobilinogen + 2 H2O (R00036, EC 4.2.1.24). Catalysed by porphobilinogen synthase: hemB (P0S91_19865), hemB (P0S91_23810).
5. Porphobilinogen => Hydroxymethylbilane. 4 Porphobilinogen + H2O <=> Hydroxymethylbilane + 4 Ammonia (R00084, EC 2.5.1.61). Catalysed by hydroxymethylbilane synthase: hemC (P0S91_18730).
6. Hydroxymethylbilane => Uroporphyrinogen III. Hydroxymethylbilane <=> Uroporphyrinogen III + H2O (R03165, EC 4.2.1.75). Catalysed by uroporphyrinogen III methyltransferase / synthase: cobA (P0S91_08145).
7. Uroporphyrinogen III => Coproporphyrinogen III. Uroporphyrinogen III <=> Coproporphyrinogen III + 4 CO2 (R03197, EC 4.1.1.37). Catalysed by uroporphyrinogen decarboxylase: hemE (P0S91_23060).
8. Coproporphyrinogen III => Protoporphyrinogen IX. Coproporphyrinogen III + Oxygen <=> Protoporphyrinogen IX + 2 CO2 + 2 H2O (R03220, EC 1.3.3.3). Catalysed by coproporphyrinogen III oxidase: hemF (P0S91_00475).
9. Protoporphyrinogen IX => Protoporphyrin. Protoporphyrinogen IX + 3 Acceptor <=> Protoporphyrin + 3 Reduced acceptor (R12605, EC 1.3.99.-). Catalysed by protoporphyrinogen IX oxidase: hemJ (P0S91_05775).
10. Protoporphyrin => Heme. Protoporphyrin + Fe2+ <=> Heme + 2 H+ (R00310, EC 4.98.1.1). Catalysed by protoporphyrin/coproporphyrin ferrochelatase: hemH (P0S91_09560), P0S91_01075.

Cobalamin biosynthesis, anaerobic, uroporphyrinogen III => sirohydrochlorin => cobyrinate a,c-diamide (module M00924, partly present)
1. Uroporphyrinogen III => Precorrin 2. 2 S-Adenosyl-L-methionine + Uroporphyrinogen III <=> 2 S-Adenosyl-L-homocysteine + Precorrin 2 (R03194, EC 2.1.1.107). Catalysed by uroporphyrin-III C-methyltransferase: cobA (P0S91_10500); uroporphyrinogen III methyltransferase / synthase: cobA.
2. Precorrin 2 => Sirohydrochlorin. Reaction R03947. No gene is listed for this step.
3. Sirohydrochlorin => Cobalt-sirohydrochlorin. Sirohydrochlorin + Cobalt ion <=> Cobalt-sirohydrochlorin + 2 H+ (R05807, EC 4.99.1.3). Catalysed by sirohydrochlorin cobaltochelatase: P0S91_10505, P0S91_04510.
4. Cobalt-sirohydrochlorin => Cobalt-factor III. Cobalt-sirohydrochlorin + S-Adenosyl-L-methionine <=> Cobalt-factor III + S-Adenosyl-L-homocysteine (R05808, EC 2.1.1.151). Catalysed by precorrin-2/cobalt-factor-2 C20-methyltransferase: P0S91_06010.
5. Cobalt-factor III => Cobalt-precorrin 4. S-Adenosyl-L-methionine + Cobalt-factor III + Reduced acceptor <=> S-Adenosyl-L-homocysteine + Cobalt-precorrin 4 + Acceptor (R11580, EC 2.1.1.272). Catalysed by cobalt-precorrin 5A hydrolase / cobalt-factor III methyltransferase / precorrin-3B C17-methyltransferase: cobJ (P0S91_08640).
6. Cobalt-precorrin 4 => Cobalt-precorrin 5A. Cobalt-precorrin 4 + S-Adenosyl-L-methionine <=> Cobalt-precorrin 5A + S-Adenosyl-L-homocysteine (R05810, EC 2.1.1.271). Catalysed by precorrin-4/cobalt-precorrin-4 C11-methyltransferase: cobM (P0S91_19645).
7. Cobalt-precorrin 5A => Cobalt-precorrin 5B. Cobalt-precorrin 5A + H2O <=> Cobalt-precorrin 5B + Acetaldehyde (R07772, EC 3.7.1.12). Catalysed by cobalt-precorrin 5A hydrolase / cobalt-factor III methyltransferase / precorrin-3B C17-methyltransferase: cobJ.
8. Cobalt-precorrin 5B => Cobalt-precorrin 6. Cobalt-precorrin 5B + S-Adenosyl-L-methionine <=> Cobalt-precorrin 6 + S-Adenosyl-L-homocysteine (R07773, EC 2.1.1.195). Catalysed by cobalt-precorrin-5B (C1)-methyltransferase: cbiD (P0S91_15735).
9. Cobalt-precorrin 6 => Cobalt-dihydro-precorrin 6. Cobalt-precorrin 6 + NADH + H+ <=> Cobalt-dihydro-precorrin 6 + NAD+ (R05812, EC 1.3.1.106). Catalysed by precorrin-6A/cobalt-precorrin-6A reductase: P0S91_23295.
10. Cobalt-dihydro-precorrin 6 => Cobalt-precorrin 7. Cobalt-dihydro-precorrin 6 + S-Adenosyl-L-methionine <=> Cobalt-precorrin 7 + S-Adenosyl-L-homocysteine + CO2 (R07774, EC 2.1.1.196). Catalysed by precorrin-6B C5,15-methyltransferase / cobalt-precorrin-6B C5,C15-methyltransferase: cbiE (P0S91_19275); cobalt-precorrin-6B (C15)-methyltransferase: cbiT (P0S91_14365).
11. Cobalt-precorrin 7 => Cobalt-precorrin 8. Cobalt-precorrin 7 + S-Adenosyl-L-methionine <=> Cobalt-precorrin 8 + S-Adenosyl-L-homocysteine (R07775, EC 2.1.1.289). Catalysed by precorrin-6B C5,15-methyltransferase / cobalt-precorrin-6B C5,C15-methyltransferase: cbiE.
12. Cobalt-precorrin 8 <=> Cobyrinate (R05814, EC 5.4.99.60). Catalysed by precorrin-8X/cobalt-precorrin-8 methylmutase: P0S91_19280, P0S91_02675.
13. Cobyrinate => Cob(II)yrinate a,c diamide. Cobyrinate + 2 L-Glutamine + 2 ATP + 2 H2O <=> Cob(II)yrinate a,c diamide + 2 L-Glutamate + 2 ADP + 2 Orthophosphate (R05815, EC 6.3.5.11). Catalysed by cobyrinic acid a,c-diamide synthase: P0S91_19700.

Cobalamin biosynthesis, aerobic, uroporphyrinogen III => precorrin 2 => cobyrinate a,c-diamide (module M00925, partly present)
1. Uroporphyrinogen III => Precorrin 2. Reaction R03194 (cobA), as in step 1 of module M00924.
2. Precorrin 2 => Precorrin 3A. S-Adenosyl-L-methionine + Precorrin 2 <=> S-Adenosyl-L-homocysteine + Precorrin 3A + H+ (R03948, EC 2.1.1.130). Catalysed by precorrin-2/cobalt-factor-2 C20-methyltransferase: P0S91_06010.
3. Precorrin 3A => Precorrin 3B. Reaction R05217. No gene is listed for this step.
4. Precorrin 3B => Precorrin 4. S-Adenosyl-L-methionine + Precorrin 3B <=> S-Adenosyl-L-homocysteine + Precorrin 4 (R05180, EC 2.1.1.131). Catalysed by cobalt-precorrin 5A hydrolase / cobalt-factor III methyltransferase / precorrin-3B C17-methyltransferase: cobJ.
5. Precorrin 4 => Precorrin 5. S-Adenosyl-L-methionine + Precorrin 4 <=> S-Adenosyl-L-homocysteine + Precorrin 5 (R05181, EC 2.1.1.133). Catalysed by precorrin-4/cobalt-precorrin-4 C11-methyltransferase: cobM.
6. Precorrin 5 => Precorrin 6X. Reaction R05219. No gene is listed for this step.
7. Precorrin 6X => Precorrin 6Y. Precorrin 6Y + NADP+ <=> Precorrin 6X + NADPH + H+ (R05150, EC 1.3.1.54). Catalysed by precorrin-6A/cobalt-precorrin-6A reductase: P0S91_23295.
8. Precorrin 6Y => Precorrin 8X. 2 S-Adenosyl-L-methionine + Precorrin 6Y <=> 2 S-Adenosyl-L-homocysteine + Precorrin 8X + CO2 (R05149, EC 2.1.1.132). Catalysed by precorrin-6B C5,15-methyltransferase / cobalt-precorrin-6B C5,C15-methyltransferase: cbiE.
9. Precorrin 8X <=> Hydrogenobyrinate (R05177, EC 5.4.99.61). Catalysed by precorrin-8X/cobalt-precorrin-8 methylmutase: P0S91_19280, P0S91_02675.
10. Hydrogenobyrinate => Hydrogenobyrinate a,c diamide. Hydrogenobyrinate + 2 L-Glutamine + 2 ATP + 2 H2O <=> Hydrogenobyrinate a,c diamide + 2 Orthophosphate + 2 L-Glutamate + 2 ADP (R05224, EC 6.3.5.9). Catalysed by cobyrinic acid a,c-diamide synthase: P0S91_19700.
11. Hydrogenobyrinate a,c diamide => Cob(II)yrinate a,c diamide. Hydrogenobyrinate a,c diamide + Cobalt ion + ATP + H2O <=> Cob(II)yrinate a,c diamide + Orthophosphate + ADP + H+ (R05227, EC 6.6.1.2). Catalysed by cobaltochelatase CobN: cobN (P0S91_15660).

Cobalamin biosynthesis, cobyrinate a,c-diamide => cobalamin (module M00122, partly present)
1. Cob(II)yrinate a,c diamide => Adenosyl cobyrinate a,c diamide. 2 ATP + 2 Cob(II)yrinate a,c diamide + [Reduced NADPH---hemoprotein reductase] <=> 2 Triphosphate + 2 Adenosyl cobyrinate a,c diamide + [Oxidized NADPH---hemoprotein reductase] (R12184, EC 2.5.1.17). Catalysed by cob(I)alamin adenosyltransferase: P0S91_18170; cob(I)alamin adenosyltransferase: P0S91_08825, cobO (P0S91_15910).
2. Adenosyl cobyrinate a,c diamide => Adenosyl cobyrinate hexaamide. Adenosyl cobyrinate a,c diamide + 4 L-Glutamine + 4 ATP + 4 H2O <=> Adenosyl cobyrinate hexaamide + 4 L-Glutamate + 4 Orthophosphate + 4 ADP (R05225, EC 6.3.5.10). Catalysed by adenosylcobyric acid synthase: cobQ (P0S91_12050).
3. Adenosyl cobyrinate hexaamide => Adenosyl cobinamide. ATP + Adenosyl cobyrinate hexaamide + (R)-1-Aminopropan-2-ol <=> ADP + Orthophosphate + Adenosyl cobinamide (R07302, EC 6.3.1.10). Catalysed by adenosylcobinamide-phosphate synthase: cbiB (P0S91_04560).
4. Adenosyl cobinamide => Adenosyl cobinamide phosphate. Adenosyl cobinamide + ATP <=> Adenosyl cobinamide phosphate + ADP (R05221, EC 2.7.1.156). Catalysed by adenosylcobinamide kinase / adenosylcobinamide-phosphate guanylyltransferase: cobU (P0S91_02540). Alternatively: Adenosyl cobinamide + GTP <=> Adenosyl cobinamide phosphate + GDP (R06558, EC 2.7.1.156). Catalysed by adenosylcobinamide kinase / adenosylcobinamide-phosphate guanylyltransferase: cobU.
- Alternative to steps 3-4: Adenosyl cobyrinate hexaamide => Adenosyl cobinamide phosphate. Adenosyl cobyrinate hexaamide + D-1-Aminopropan-2-ol O-phosphate + ATP <=> Adenosyl cobinamide phosphate + ADP + Orthophosphate (R06529, EC 6.3.1.10). Catalysed by adenosylcobinamide-phosphate synthase: cbiB.
5. Adenosyl cobinamide phosphate => Adenosine-GDP-cobinamide. Adenosyl cobinamide phosphate + GTP <=> Adenosine-GDP-cobinamide + Diphosphate (R05222, EC 2.7.7.62). Catalysed by adenosylcobinamide kinase / adenosylcobinamide-phosphate guanylyltransferase: cobU.
6. New starting compound: Dimethylbenzimidazole => N1-(5-Phospho-alpha-D-ribosyl)-5,6-dimethylbenzimidazole. Reaction R04148. No gene is listed for this step.
7. N1-(5-Phospho-alpha-D-ribosyl)-5,6-dimethylbenzimidazole => alpha-Ribazole. Reaction R04594. No gene is listed for this step.
8. Adenosine-GDP-cobinamide + alpha-Ribazole => Cobamide coenzyme. Cobamide coenzyme + GMP <=> Adenosine-GDP-cobinamide + alpha-Ribazole (R05223, EC 2.7.8.26). Catalysed by adenosylcobinamide-GDP ribazoletransferase: cobS (P0S91_23935).

Further reactions
- Coproporphyrin III => Fe-coproporphyrin III. Fe-coproporphyrin III + 2 H+ <=> Coproporphyrin III + Fe2+ (R11329, EC 4.99.1.9). Catalysed by protoporphyrin/coproporphyrin ferrochelatase: hemH, P0S91_01075.
- Cob(I)yrinate a,c diamide => Adenosyl cobyrinate a,c diamide. Cob(I)yrinate a,c diamide + ATP <=> Adenosyl cobyrinate a,c diamide + Triphosphate (R05220, EC 2.5.1.17). Catalysed by cob(I)alamin adenosyltransferase: P0S91_18170; cob(I)alamin adenosyltransferase: P0S91_08825, cobO.
- Uroporphyrinogen I => Coproporphyrinogen I. Uroporphyrinogen I <=> Coproporphyrinogen I + 4 CO2 (R04972, EC 4.1.1.37). Catalysed by uroporphyrinogen decarboxylase: hemE.
- Protoporphyrin => Magnesium protoporphyrin. ATP + Protoporphyrin + Magnesium cation + H2O <=> ADP + Orthophosphate + Magnesium protoporphyrin + 2 H+ (R03877, EC 6.6.1.1). Catalysed by magnesium chelatase subunit H: bchH (P0S91_17450), P0S91_18280; magnesium chelatase subunit D: bchD (P0S91_14945); magnesium chelatase subunit I: bchI (P0S91_14190).
- Magnesium protoporphyrin => Magnesium protoporphyrin monomethyl ester. S-Adenosyl-L-methionine + Magnesium protoporphyrin <=> S-Adenosyl-L-homocysteine + Magnesium protoporphyrin monomethyl ester (R04237, EC 2.1.1.11). Catalysed by magnesium-protoporphyrin O-methyltransferase: bchM (P0S91_10345).
- Magnesium protoporphyrin monomethyl ester => 13(1)-Hydroxy-magnesium-protoporphyrin IX 13-monomethyl ester. Magnesium protoporphyrin monomethyl ester + NADPH + H+ + Oxygen <=> 13(1)-Hydroxy-magnesium-protoporphyrin IX 13-monomethyl ester + NADP+ + H2O (R06265, EC 1.14.13.81). Catalysed by magnesium-protoporphyrin IX monomethyl ester (oxidative) cyclase: acsF (P0S91_17050).
- 13(1)-Hydroxy-magnesium-protoporphyrin IX 13-monomethyl ester => 13(1)-Oxo-magnesium-protoporphyrin IX 13-monomethyl ester. 13(1)-Hydroxy-magnesium-protoporphyrin IX 13-monomethyl ester + NADPH + H+ + Oxygen <=> 13(1)-Oxo-magnesium-protoporphyrin IX 13-monomethyl ester + NADP+ + 2 H2O (R06266, EC 1.14.13.81). Catalysed by magnesium-protoporphyrin IX monomethyl ester (oxidative) cyclase: acsF.
- 13(1)-Oxo-magnesium-protoporphyrin IX 13-monomethyl ester => Divinylprotochlorophyllide. 13(1)-Oxo-magnesium-protoporphyrin IX 13-monomethyl ester + NADPH + H+ + Oxygen <=> Divinylprotochlorophyllide + NADP+ + 2 H2O (R06267, EC 1.14.13.81). Catalysed by magnesium-protoporphyrin IX monomethyl ester (oxidative) cyclase: acsF.
- Protochlorophyllide => Chlorophyllide. Chlorophyllide + NADP+ <=> Protochlorophyllide + NADPH + H+ (R03845, EC 1.3.1.33). Catalysed by protochlorophyllide reductase: P0S91_15380.
- Chlorophyllide => Chlorophyll a. Chlorophyllide + Phytyl diphosphate <=> Chlorophyll a + Diphosphate (R06284, EC 2.5.1.62). Catalysed by chlorophyll/bacteriochlorophyll a synthase: chlG (P0S91_09475).
- Bacteriochlorophyllide b => Geranylgeranyl bacteriochlorophyllide b. Bacteriochlorophyllide b + Geranylgeranyl diphosphate <=> Geranylgeranyl bacteriochlorophyllide b + Diphosphate (R11517, EC 2.5.1.133). Catalysed by chlorophyll/bacteriochlorophyll a synthase: chlG.
- Geranylgeranyl bacteriochlorophyllide b => Bacteriochlorophyll b. Geranylgeranyl bacteriochlorophyllide b + 3 NADPH + 3 H+ <=> Bacteriochlorophyll b + 3 NADP+ (R11518, EC 1.3.1.111). Catalysed by geranylgeranyl diphosphate/geranylgeranyl-bacteriochlorophyllide a reductase: chlP (P0S91_17690).
- Bacteriochlorophyllide a => Geranylgeranyl bacteriochlorophyllide a. Geranylgeranyl diphosphate + Bacteriochlorophyllide a <=> Geranylgeranyl bacteriochlorophyllide a + Diphosphate (R11514, EC 2.5.1.133). Catalysed by chlorophyll/bacteriochlorophyll a synthase: chlG.
- Geranylgeranyl bacteriochlorophyllide a => Bacteriochlorophyll a. Bacteriochlorophyll a + 3 NADP+ <=> Geranylgeranyl bacteriochlorophyllide a + 3 NADPH + 3 H+ (R11226, EC 1.3.1.111). Catalysed by geranylgeranyl diphosphate/geranylgeranyl-bacteriochlorophyllide a reductase: chlP.
- Chlorophyllide b => Chlorophyll b. Chlorophyllide b + Phytyl diphosphate <=> Chlorophyll b + Diphosphate (R09067, EC 2.5.1.62). Catalysed by chlorophyll/bacteriochlorophyll a synthase: chlG.
- Protochlorophyllide => Chlorophyllide. Chlorophyllide + Oxidized ferredoxin + 2 ADP + 2 Orthophosphate <=> Protochlorophyllide + Reduced ferredoxin + 2 ATP + 2 H2O (R06282, EC 1.3.7.7). Catalysed by light-independent protochlorophyllide reductase subunit L: bchL (P0S91_10860); light-independent protochlorophyllide reductase subunit N: P0S91_10870; light-independent protochlorophyllide reductase subunit B: bchB (P0S91_18140).
- Divinylprotochlorophyllide => Divinyl chlorophyllide a. Divinyl chlorophyllide a + NADP+ <=> Divinylprotochlorophyllide + NADPH + H+ (R06286, EC 1.3.1.33). Catalysed by protochlorophyllide reductase: P0S91_15380.
- Divinylprotochlorophyllide => Protochlorophyllide. Protochlorophyllide + 2 Oxidized ferredoxin <=> Divinylprotochlorophyllide + 2 Reduced ferredoxin + 2 H+ (R11519, EC 1.3.7.13). Catalysed by 3,8-divinyl protochlorophyllide a 8-vinyl-reductase (ferredoxin): P0S91_14025.
- Fe2+ => Fe3+. Oxygen + 4 Fe2+ + 4 H+ <=> 4 Fe3+ + 2 H2O (R00078, EC 1.16.3.1). Catalysed by bacterioferritin: P0S91_01470.
- Biliverdin => Bilirubin. Bilirubin + NAD+ <=> Biliverdin + NADH + H+ (R02391, EC 1.3.1.24). Catalysed by biliverdin reductase: P0S91_10795.
- Biliverdin => Bilirubin. Bilirubin + NADP+ <=> Biliverdin + NADPH + H+ (R02393, EC 1.3.1.24). Catalysed by biliverdin reductase: P0S91_10795.
- Biliverdin => (3Z)-Phycocyanobilin. Biliverdin + 4 Reduced ferredoxin <=> (3Z)-Phycocyanobilin + 4 Oxidized ferredoxin (R05817, EC 1.3.7.5). Catalysed by phycocyanobilin:ferredoxin oxidoreductase: P0S91_14275.
- Heme => Heme O. Heme + H2O + trans,trans-Farnesyl diphosphate <=> Heme O + Diphosphate (R07411, EC 2.5.1.141). Catalysed by heme o synthase: P0S91_12255.
- Heme O => Heme A. Heme O + H2O + 2 Acceptor <=> Heme A + 2 Reduced acceptor (R07412, EC 1.17.99.9). Catalysed by heme a synthase: P0S91_12250.
- Heme => Biliverdin + Fe2+. Heme + 6 Reduced ferredoxin + 3 Oxygen + 6 H+ <=> Biliverdin + Fe2+ + CO + 6 Oxidized ferredoxin + 3 H2O (R11579, EC 1.14.15.20). Catalysed by heme oxygenase (biliverdin-producing, ferredoxin): P0S91_00460.
- Cob(I)alamin => Cobamide coenzyme. ATP + Cob(I)alamin <=> Triphosphate + Cobamide coenzyme (R01492, EC 2.5.1.17). Catalysed by cob(I)alamin adenosyltransferase: P0S91_18170; cob(I)alamin adenosyltransferase: P0S91_08825, cobO.
- Cobinamide => Adenosyl cobinamide. ATP + Cobinamide <=> Triphosphate + Adenosyl cobinamide (R07268, EC 2.5.1.17). Catalysed by cob(I)alamin adenosyltransferase: P0S91_18170; cob(I)alamin adenosyltransferase: P0S91_08825, cobO.

Compounds on the reference map, across all species
L-Glutamate; Heme; Glycine; L-Threonine; Cobamide coenzyme; 5-Aminolevulinate; Bilirubin; Biliverdin; Cytochrome c; Cob(II)alamin; Siroheme; Cob(I)alamin; Porphobilinogen; Aquacob(III)alamin; Hydroxymethylbilane; Uroporphyrinogen III; Protoporphyrinogen IX; Hemoglobin; Chlorophyllide; Protoporphyrin; Precorrin 2; Uroporphyrin III; 4,5-Dioxopentanoate; Cyanocobalamin; Protochlorophyllide; L-Glutamyl-tRNA(Glu); Transferrin[Fe(II)]2; Dimethylbenzimidazole; Transferrin[Fe(III)]2; (R)-1-Aminopropan-2-ol; Coproporphyrinogen III; Aminoimidazole ribotide; Magnesium protoporphyrin; (S)-4-Amino-5-oxopentanoate; D-1-Aminopropan-2-ol O-phosphate; Magnesium protoporphyrin monomethyl ester; N1-(5-Phospho-alpha-D-ribosyl)-5,6-dimethylbenzimidazole; Chlorophyll a; Chlorophyll b; Uroporphyrinogen I; Uroporphyrin I; Coproporphyrinogen I; Coproporphyrin I; Coproporphyrin III; Precorrin 3A; Cobyrinate; Cobinamide; alpha-Ribazole; Coenzyme F430; Sirohydrochlorin; Apoferritin; Apotransferrin; Oxyhemoglobin; Myoglobin; Cytochrome a; Catalase; Peroxidase; (3Z)-Phycocyanobilin; Bilirubin beta-diglucuronide; L-Urobilinogen; I-Urobilinogen; D-Urobilinogen; L-Urobilin; Urobilin; D-Urobilin; Pheophytin a; Bacteriopheophytin; (3Z)-Phycoerythrobilin; (3Z)-Phytochromobilin; Precorrin 6Y; Precorrin 6X; Hydrogenobyrinate; Precorrin 3B; Precorrin 4; Precorrin 8X; Precorrin 5; Hydrogenobyrinate a,c diamide; Cob(II)yrinate a,c diamide; Cob(I)yrinate a,c diamide; Adenosyl cobyrinate a,c diamide; Adenosyl cobyrinate hexaamide; Adenosyl cobinamide; Adenosyl cobinamide phosphate; Adenosine-GDP-cobinamide; Bacteriochlorophyll a; Bacteriochlorophyll b; Cobalt-sirohydrochlorin; Cobalt-precorrin 4; Cobalt-precorrin 6; Cobalt-dihydro-precorrin 6; Cobalt-precorrin 8; 15,16-Dihydrobiliverdin; 13(1)-Hydroxy-magnesium-protoporphyrin IX 13-monomethyl ester; 13(1)-Oxo-magnesium-protoporphyrin IX 13-monomethyl ester; Divinylprotochlorophyllide; Divinyl chlorophyllide a; Divinylchlorophyll a; Zn-Bacteriochlorophyll a; L-Threonine O-3-phosphate; Fe2+; Fe3+; Heme A; Heme O; Cobalt-precorrin 5A; Cobalt-precorrin 5B; Cobalt-precorrin 7; 7(1)-Hydroxychlorophyllide a; Chlorophyllide b; Cobalt-factor III; Pheophorbide a; Red chlorophyll catabolite; Pyropheophorbide a; Primary fluorescent chlorophyll catabolite; 7(1)-Hydroxychlorophyll a; 3-Vinylbacteriochlorophyllide a; 3-Hydroxyethylbacteriochlorophyllide a; 3-Hydroxyethylchlorophyllide a; Bacteriochlorophyllide a; Bacteriochlorophyllide b; 8-Ethyl-12-methyl-3-vinylbacteriochlorophyllide d; Bacteriochlorophyllide d; Bacteriochlorophyllide c; Bacteriochlorophyll d; Bacteriochlorophyll c; Ferritin; 5-Oxo-delta-bilirubin; Geranylgeranyl bacteriochlorophyllide a; Fe-coproporphyrin III; 8,12-Diethyl-3-vinylbacteriochlorophyllide d; 12-Ethyl-8-propyl-3-vinylbacteriochlorophyllide d; 12-Ethyl-8-isobutyl-3-vinylbacteriochlorophyllide d; 8-Ethyl-12-methylbacteriochlorophyllide d; 8,12-Diethylbacteriochlorophyllide d; 12-Ethyl-8-propylbacteriochlorophyllide d; 12-Ethyl-8-isobutylbacteriochlorophyllide d; Geranylgeranyl bacteriochlorophyllide b; Nickel-sirohydrochlorin; Nickel-sirohydrochlorin a,c-diamide; 15,17(3)-Seco-F430-17(3)-acid; Bacteriochlorophyllide e; Biliverdin-IX-delta; Biliverdin-IX-beta; 5-Hydroxybenzimidazole; 12,18-Didecarboxysiroheme; Dihydro-heme d1; Heme d1; 5-Methoxybenzimidazole; 5-Methoxy-6-methylbenzimidazole

Modules complete in this genome
- Heme biosynthesis, plants and bacteria, glutamate => heme (M00121)

Related pathways
- Purine metabolism; Alanine, aspartate and glutamate metabolism; Glycine, serine and threonine metabolism; Riboflavin metabolism
